Organism: Aquella oligotrophica. Proteins placed by automatic annotation (unreviewed entries).

Member: glutathione gamma-glutamate hydrolase (EC 3.4.19.13); gamma-glutamyltransferase (EC 2.3.2.2). Genes: ggt (CUN60_02745, A0A2I7N462)
  an S-substituted glutathione + H2O = an S-substituted L-cysteinylglycine + L-glutamate [RHEA:59468]
  an N-terminal (5-L-glutamyl)-[peptide] + an alpha-amino acid = 5-L-glutamyl amino acid + an N-terminal L-alpha-aminoacyl-[peptide] [RHEA:23904]
  glutathione + H2O = L-cysteinylglycine + L-glutamate [RHEA:28807]

Pathway: glutathione metabolism (sulfur metabolism) in Aquella oligotrophica.
